# AGE-RAGE signaling pathway in diabetic complications - Macaca mulatta (rhesus monkey)
KEGG pathway mcc04933
Organism: Macaca mulatta (rhesus monkey) (Eukaryotes > Animals > Mammals > Primates)
Genes are placed on KEGG's reference pathway by orthology. The organism may not use every step.
Class: Human Diseases > Endocrine and metabolic disease

Advanced glycation end products (AGEs) are a complex group of compounds produced through the non-enzymatic glycation and oxidation of proteins, lipids and nucleic acids, primarily due to aging and under certain pathologic condition such as huperglycemia. Some of the best chemically characterized AGEs include N-epsilon-carboxy-methyl-lysine (CML), N-epsilon-carboxy-ethyl-lysine (CEL), and Imidazolone. The major receptor for AGEs, known as receptor for advanced glycation end products (RAGE or AGER), belongs to the immunoglobulin superfamily and has been described as a pattern recognition receptor. AGE/RAGE signaling elicits activation of multiple intracellular signal pathways involving NADPH oxidase, protein kinase C, and MAPKs, then resulting in NF-kappaB activity. NF-kappa B promotes the expression of pro-inflammatory cytokines such as IL-1, IL-6 and TNF-alpha and a variety of atherosclerosis-related genes, including VCAM-1, tissue factor, VEGF, and RAGE. In addition, JAK-STAT-mediated and PI3K-Akt-dependent pathways are induced via RAGE, which in turn participate in cell proliferation and apoptosis respectively. Hypoxia-mediated induction of Egr-1 was also shown to require the AGE-RAGE interaction. The results of these signal transductions have been reported to be the possible mechanism that initates diabetic complications.

Interactions and regulation (reference wiring, genes placed by orthology)
  Key: -> activation, -| inhibition, => induced expression, =| repressed expression, --- binding, -+- dissociation, ..> indirect effect, -/- lost interaction, ... state change.
  AGT -> AGTR1
  AGTR1 -> TGFB2/TGFB3; TGFB1 (indirect effect)
  TGFB1 -> TGFBR2/114675335 [TGFBR2]
  TGFB2/TGFB3 -> TGFBR2/114675335 [TGFBR2]
  TGFBR1 phosphorylates SMAD2/SMAD3
  SMAD2/SMAD3 -> SMAD4
  Calcium cation -> PRKCA group (PRKCA, PRKCB, PRKCD, PRKCE, PRKCZ)
  PRKCA group -> MAPK1/MAPK3; MAPK12 group (MAPK12, MAPK11, MAPK14, MAPK13); MAPK10/MAPK8/MAPK9 (phosphorylation, indirect effect)
  PRKCA group -> NOX1/CYBB/NOX4 (indirect effect)
  MAPK12 group -> JUN; RELA/NFKB1 (indirect effect)
  MAPK12 group -> SMAD2/SMAD3 (phosphorylation, indirect effect)
  JUN => TGFB1; AGER; VEGFA group (VEGFA, VEGFB, VEGFC, VEGFD); CCL2; SERPINE1; SELE; VCAM1; ICAM1; MMP2; IL1A/IL1B; IL6; CXCL8; TNF; F3; EDN1; THBD
  RELA/NFKB1 => AGER; VEGFA group; CCL2; SERPINE1; SELE; VCAM1; ICAM1; MMP2; IL1A/IL1B; IL6; CXCL8; TNF; F3; EDN1; THBD
  MAPK1/MAPK3 -> JUN; RELA/NFKB1 (indirect effect)
  MAPK1/MAPK3 -> SMAD2/SMAD3 (phosphorylation, indirect effect)
  MAPK10/MAPK8/MAPK9 -> JUN; RELA/NFKB1 (indirect effect)
  [Protein]-N(epsilon)-(carboxymethyl)lysine/[Protein]-N(epsilon)-(carboxyethyl)lysine/[Protein]-pyrraline -> AGER
  AGER -> NOX1/CYBB/NOX4; DIAPH1
  AGER -> PLCD1 group (PLCD1, PLCD4, PLCD3, PLCB2, PLCB3, PLCB1, PLCB4, PLCG1, PLCG2, PLCE1); PIK3CA group (PIK3CA, PIK3CD, PIK3CB, PIK3R1, PIK3R3, PIK3R2) (indirect effect)
  AGER -> JAK2 (phosphorylation)
  PLCD1 group -> Diacylglycerol; D-myo-Inositol 1,4,5-trisphosphate
  Diacylglycerol -> PRKCA group
  DIAPH1 -> RAC1/CDC42/695596 [RAC1] (indirect effect)
  RAC1/CDC42/695596 [RAC1] -> MAPK10/MAPK8/MAPK9; MAPK12 group (indirect effect)
  PIK3CA group -> AKT1/AKT2/AKT3; CASP3 (indirect effect)
  AKT1/AKT2/AKT3 -> RELA/NFKB1 (indirect effect)
  JAK2 -> STAT3; STAT1/STAT3; STAT5A/STAT5B (phosphorylation)
  STAT3 => PIM1; NFATC1 group (NFATC1, NFATC3, NFAT5, NFATC2, NFATC4)
  PIM1 -> NFATC1 group (indirect effect)
  STAT5A/STAT5B => CCND1
  STAT1/STAT3 => COL1A1/COL1A2
  HRAS/KRAS/NRAS -> MAPK1/MAPK3; MAPK12 group (indirect effect)
  N-Acylsphingosine -> MAPK10/MAPK8/MAPK9; MAPK12 group (indirect effect)
  MAPK12 group -> FOXO1; BAX (indirect effect)
  MAPK12 group -| BCL2 (indirect effect)
  BAX -> CASP3 (indirect effect)
  BCL2 -> CASP3 (indirect effect)
  MAPK10/MAPK8/MAPK9 -> FOXO1; BAX (indirect effect)
  MAPK10/MAPK8/MAPK9 -| BCL2 (indirect effect)
  NOS3 -> MAPK12 group; MAPK10/MAPK8/MAPK9 (indirect effect)
  AGER -> PRKCB (indirect effect)
  PRKCB -> MAPK10/MAPK8/MAPK9 (indirect effect)
  MAPK10/MAPK8/MAPK9 -> EGR1 (indirect effect)

Genes
  PIK3CA (709959): phosphatidylinositol 4,5-bisphosphate 3-kinase catalytic subunit alpha isoform [K00922; EC 2.7.1.153]
  PIK3CD (710552): phosphatidylinositol 4,5-bisphosphate 3-kinase catalytic subunit delta isoform isoform X1 [K00922; EC 2.7.1.153]
  PIK3CB (716098): phosphatidylinositol 4,5-bisphosphate 3-kinase catalytic subunit beta isoform isoform X1 [K00922; EC 2.7.1.153]
  PLCG1 (697069): 1-phosphatidylinositol 4,5-bisphosphate phosphodiesterase gamma-1 isoform X1 [K01116; EC 3.1.4.11]
  MMP2 (698478): 72 kDa type IV collagenase [K01398; EC 3.4.24.24]
  CDK4 (715650): cyclin-dependent kinase 4 [K02089; EC 2.7.11.22]
  BAX (718948): apoptosis regulator BAX [K02159]
  BCL2 (707407): apoptosis regulator Bcl-2 [K02161]
  CASP3 (694473): caspase-3 [K02187; EC 3.4.22.56]
  NFKB1 (710324): nuclear factor NF-kappa-B p105 subunit [K02580]
  PIK3R1 (698996): phosphatidylinositol 3-kinase regulatory subunit alpha [K02649]
  PIK3R3 (707310): phosphatidylinositol 3-kinase regulatory subunit gamma [K02649]
  PIK3R2 (719367): phosphatidylinositol 3-kinase regulatory subunit beta [K02649]
  PRKCA (718412): protein kinase C alpha type [K02677; EC 2.7.11.13]
  HRAS (698830): GTPase HRas [K02833]
  TNF (715467): tumor necrosis factor [K03156]
  F3 (714456): coagulation factor III (tissue factor) [K03901]
  THBD (702132): thrombomodulin precursor [K03907]
  SERPINE1 (713883): plasminogen activator inhibitor 1 [K03982]
  AGTR1 (712773): type-1 angiotensin II receptor isoform X2 [K04166]
  MAPK1 (698569): mitogen-activated protein kinase 1 [K04371; EC 2.7.11.24]
  MAPK3 (708938): mitogen-activated protein kinase 3 isoform X1 [K04371; EC 2.7.11.24]
  IL1A (700193): interleukin-1 alpha precursor [K04383]
  114675335: LOW QUALITY PROTEIN: TGF-beta receptor type-2-like [K04388; EC 2.7.11.30]
  TGFBR2 (703088): TGF-beta receptor type-2 precursor [K04388; EC 2.7.11.30]
  695596: ras-related C3 botulinum toxin substrate 1-like; K04392 Ras-related C3 botulinum toxin substrate 1 [K04392]
  RAC1 (717755): ras-related C3 botulinum toxin substrate 1 isoform X1 [K04392]
  CDC42 (707637): cell division control protein 42 homolog [K04393]
  MAPK10 (699736): mitogen-activated protein kinase 10 isoform 1 [K04440; EC 2.7.11.24]
  MAPK8 (711115): mitogen-activated protein kinase 8 isoform X1 [K04440; EC 2.7.11.24]
  MAPK9 (715782): mitogen-activated protein kinase 9 isoform X2 [K04440; EC 2.7.11.24]
  MAPK12 (715745): mitogen-activated protein kinase 12 isoform X1 [K04441; EC 2.7.11.24]
  MAPK11 (715794): mitogen-activated protein kinase 11 [K04441; EC 2.7.11.24]
  MAPK14 (718976): mitogen-activated protein kinase 14 isoform X1 [K04441; EC 2.7.11.24]
  MAPK13 (719085): mitogen-activated protein kinase 13 isoform X1 [K04441; EC 2.7.11.24]
  NFATC1 (698089): nuclear factor of activated T-cells, cytoplasmic 1 isoform X2 [K04446]
  NFATC3 (702390): nuclear factor of activated T-cells, cytoplasmic 3 isoform X2 [K04446]
  NFAT5 (705518): nuclear factor of activated T-cells 5, tonicity-responsive [K04446]
  NFATC2 (710601): nuclear factor of activated T-cells, cytoplasmic 2 isoform X1 [K04446]
  NFATC4 (714785): nuclear factor of activated T-cells, cytoplasmic 4 isoform X2 [K04446]
  JAK2 (694184): tyrosine-protein kinase JAK2 [K04447; EC 2.7.10.2]
  JUN (716452): transcription factor AP-1 [K04448]
  AKT1 (697747): RAC-alpha serine/threonine-protein kinase [K04456; EC 2.7.11.1]
  AKT2 (700591): RAC-beta serine/threonine-protein kinase [K04456; EC 2.7.11.1]
  AKT3 (714717): RAC-gamma serine/threonine-protein kinase [K04456; EC 2.7.11.1]
  SMAD2 (697581): mothers against decapentaplegic homolog 2 [K04500]
  SMAD4 (701803): mothers against decapentaplegic homolog 4 [K04501]
  CCND1 (574320): G1/S-specific cyclin-D1 [K04503]
  IL1B (704701): interleukin-1 beta precursor [K04519]
  TGFBR1 (714952): TGF-beta receptor type-1 isoform X2 [K04674; EC 2.7.11.30]
  STAT3 (574128): signal transducer and activator of transcription 3 isoform X1 [K04692]
  PIM1 (114677751): LOW QUALITY PROTEIN: serine/threonine-protein kinase pim-1 [K04702; EC 2.7.11.1]
  PIM1 (719232): serine/threonine-protein kinase pim-1 [K04702; EC 2.7.11.1]
  RELA (715919): transcription factor p65 isoform X1 [K04735]
  IL6 (705819): interleukin-6 precursor [K05405]
  VEGFA (574209): vascular endothelial growth factor A isoform 1 precursor [K05448]
  VEGFC (699502): vascular endothelial growth factor C precursor [K05449]
  VEGFD (712654): vascular endothelial growth factor D [K05449]
  FN1 (613269): fibronectin isoform X1 [K05717]
  DIAPH1 (700918): protein diaphanous homolog 1 isoform X1 [K05740]
  PLCD1 (696860): 1-phosphatidylinositol 4,5-bisphosphate phosphodiesterase delta-1 isoform X1 [K05857; EC 3.1.4.11]
  PLCD4 (699569): 1-phosphatidylinositol 4,5-bisphosphate phosphodiesterase delta-4 isoform X1 [K05857; EC 3.1.4.11]
  PLCD3 (715924): 1-phosphatidylinositol 4,5-bisphosphate phosphodiesterase delta-3 isoform X1 [K05857; EC 3.1.4.11]
  PLCB2 (701951): 1-phosphatidylinositol 4,5-bisphosphate phosphodiesterase beta-2 [K05858; EC 3.1.4.11]
  PLCB3 (717764): 1-phosphatidylinositol 4,5-bisphosphate phosphodiesterase beta-3 [K05858; EC 3.1.4.11]
  PLCB1 (718387): 1-phosphatidylinositol 4,5-bisphosphate phosphodiesterase beta-1 [K05858; EC 3.1.4.11]
  PLCB4 (718418): 1-phosphatidylinositol 4,5-bisphosphate phosphodiesterase beta-4 isoform X3 [K05858; EC 3.1.4.11]
  PLCG2 (714173): 1-phosphatidylinositol 4,5-bisphosphate phosphodiesterase gamma-2 isoform X1 [K05859; EC 3.1.4.11]
  PLCE1 (701758): 1-phosphatidylinositol 4,5-bisphosphate phosphodiesterase epsilon-1 isoform X1 [K05860; EC 3.1.4.11]
  PRKCD (694656): protein kinase C delta type [K06068; EC 2.7.11.13]
  COL1A1 (574201): collagen alpha-1(I) chain isoform X1 [K06236]
  COL1A2 (700359): collagen alpha-2(I) chain precursor [K06236]
  COL4A2 (100429807): collagen alpha-2(IV) chain isoform X1 [K06237]
  COL4A1 (700281): collagen alpha-1(IV) chain [K06237]
  COL4A6 (703707): collagen alpha-6(IV) chain isoform X1 [K06237]
  COL4A5 (703814): collagen alpha-5(IV) chain isoform X1 [K06237]
  COL4A4 (708287): collagen alpha-4(IV) chain isoform X1 [K06237]
  COL4A3 (712444): collagen alpha-3(IV) chain isoform X1 [K06237]
  ICAM1 (712280): intercellular adhesion molecule 1 precursor [K06490]
  SELE (701538): E-selectin [K06494]
  VCAM1 (712036): vascular cell adhesion protein 1 [K06527]
  CDKN1B (697188): cyclin-dependent kinase inhibitor 1B [K06624]
  FOXO1 (700030): forkhead box protein O1 [K07201]
  KRAS (707977): GTPase KRas [K07827]
  NRAS (709089): GTPase NRas [K07828]
  NOX1 (701376): NADPH oxidase 1 [K08008]
  EGR1 (716786): early growth response protein 1 [K09203]
  AGT (714203): angiotensinogen isoform X2 [K09821]
  CXCL8 (613028): interleukin-8 precursor [K10030]
  STAT1 (693650): signal transducer and activator of transcription 1-alpha/beta [K11220]
  STAT5A (574129): signal transducer and activator of transcription 5A isoform 2 [K11223]
  STAT5B (709760): signal transducer and activator of transcription 5B isoform X1 [K11224]
  NOS3 (714231): nitric oxide synthase, endothelial isoform X1 [K13242; EC 1.14.13.39]
  TGFB1 (106992315): transforming growth factor beta-1 proprotein isoform X2 [K13375]
  TGFB2 (707540): transforming growth factor beta-2 precursor [K13376]
  TGFB3 (703239): transforming growth factor beta-3 precursor [K13377]
  CCL2 (574138): C-C motif chemokine 2 precursor [K14624]
  EDN1 (699982): endothelin-1 [K16366]
  VEGFB (722115): vascular endothelial growth factor B isoform X2 [K16858]
  PRKCE (714533): protein kinase C epsilon type [K18050; EC 2.7.11.13]
  PRKCZ (710340): protein kinase C zeta type isoform X1 [K18952; EC 2.7.11.13]
  PRKCB (701195): protein kinase C beta type [K19662; EC 2.7.11.13]
  COL3A1 (574131): collagen alpha-1(III) chain precursor [K19720]
  AGER (717296): advanced glycosylation end product-specific receptor precursor [K19722]
  CYBB (696542): cytochrome b-245 heavy chain [K21421; EC 1.-.-.-]
  NOX4 (705931): NADPH oxidase 4 isoform X5 [K21423; EC 1.6.3.-]
  SMAD3 (711355): mothers against decapentaplegic homolog 3 [K23605]
